Galactose metabolism in Bernardetia litoralis DSM 6794

Class: Carbohydrate metabolism. Proteins placed by automatic annotation (unreviewed entries).

Member: UDP-glucose 4-epimerase (EC 5.1.3.2). Genes: Fleli_1373 (I4AIL9)
  UDP-alpha-D-glucose = UDP-alpha-D-galactose [RHEA:22168]
